L-homocysteine biosynthesis in Zoogloea oleivorans

Class: Amino-acid biosynthesis. Proteins placed by automatic annotation (unreviewed entries).

Sub-pathway: L-homocysteine from S-adenosyl-L-homocysteine
Step 1 of 1: adenosylhomocysteinase (EC 3.13.2.1). Genes: ahcY (ETQ85_06055, A0A6C2D2D9)
  S-adenosyl-L-homocysteine + H2O = L-homocysteine + adenosine [RHEA:21708]
